Organism: Christiangramia aestuarii. Proteins placed by automatic annotation (unreviewed entries).

Sub-pathway: sn-glycerol 3-phosphate from glycerol
Step 1 of 1: glycerol kinase (EC 2.7.1.30). Genes: glpK (FLP08_10735, A0A7K1LR07)
  glycerol + ATP = sn-glycerol 3-phosphate + ADP + H(+) [RHEA:21644]

Pathway: glycerol degradation via glycerol kinase pathway (polyol metabolism) in Christiangramia aestuarii.
